Pathway: Fatty acid biosynthesis - Muriicola soli
KEGG pathway mur00061
Organism: Muriicola soli (Prokaryotes > Bacteria > Bacteroidota > Muriicola)
Derived from the reference map by orthology, which does not show that the pathway is active here.
Class: Metabolism > Lipid metabolism

Fatty acid biosynthesis, initiation (module M00082, complete in this genome)
1) Acetyl-CoA <=> Malonyl-CoA. ATP + Acetyl-CoA + HCO3- <=> ADP + Orthophosphate + Malonyl-CoA (R00742, EC 6.4.1.2). Catalysed by acetyl-CoA carboxylase, biotin carboxylase subunit: accC (EQY75_12575); acetyl-CoA carboxylase carboxyl transferase subunit alpha: EQY75_03460; acetyl-CoA carboxylase carboxyl transferase subunit beta: EQY75_02120; acetyl-CoA carboxylase biotin carboxyl carrier protein: accB (EQY75_12580).
2) Malonyl-CoA => Malonyl-[acyl-carrier protein]. Malonyl-CoA + Acyl-carrier protein <=> CoA + Malonyl-[acyl-carrier protein] (R01626, EC 2.3.1.39). Catalysed by [acyl-carrier-protein] S-malonyltransferase: fabD (EQY75_01465).
3) From the substrate of step 1: Acetyl-CoA => Acetyl-[acyl-carrier protein]. Reaction R01624. No gene is listed for this step.
4) Acetyl-[acyl-carrier protein] + Malonyl-[acyl-carrier protein] => Acetoacetyl-[acp]. Reaction R04355. No gene is listed for this step.
- Alternative to steps 3-4: Acetyl-CoA + Malonyl-[acyl-carrier protein] => Acetoacetyl-[acp]. Acetyl-CoA + Malonyl-[acyl-carrier protein] <=> Acetoacetyl-[acp] + CoA + CO2 (R10707, EC 2.3.1.180). Catalysed by 3-oxoacyl-[acyl-carrier-protein] synthase III: EQY75_02940, EQY75_10350, EQY75_12585.

Further reactions
- Acetoacetyl-[acp] <=> (3R)-3-Hydroxybutanoyl-[acyl-carrier protein]. (3R)-3-Hydroxybutanoyl-[acyl-carrier protein] + NADP+ <=> Acetoacetyl-[acp] + NADPH + H+ (R04533, EC 1.1.1.100). Catalysed by 3-oxoacyl-[acyl-carrier protein] reductase: EQY75_06200, fabG (EQY75_06575), EQY75_10290.
- (3R)-3-Hydroxybutanoyl-[acyl-carrier protein] <=> But-2-enoyl-[acyl-carrier protein]. (3R)-3-Hydroxybutanoyl-[acyl-carrier protein] <=> But-2-enoyl-[acyl-carrier protein] + H2O (R04428, EC 4.2.1.59). Catalysed by 3-hydroxyacyl-[acyl-carrier-protein] dehydratase: EQY75_06050; UDP-3-O-[3-hydroxymyristoyl] N-acetylglucosamine deacetylase / 3-hydroxyacyl-[acyl-carrier-protein] dehydratase: EQY75_06600.
- But-2-enoyl-[acyl-carrier protein] <=> Butyryl-[acp]. Butyryl-[acp] + NAD+ <=> But-2-enoyl-[acyl-carrier protein] + NADH + H+ (R04429, EC 1.3.1.9). Catalysed by enoyl-[acyl-carrier protein] reductase I: EQY75_07405; enoyl-[acyl-carrier protein] reductase II: EQY75_03815.
- But-2-enoyl-[acyl-carrier protein] <=> Butyryl-[acp]. Butyryl-[acp] + NADP+ <=> But-2-enoyl-[acyl-carrier protein] + NADPH + H+ (R04430, EC 1.3.1.10, 1.3.1.104). Catalysed by enoyl-[acyl-carrier protein] reductase I: EQY75_07405; enoyl-[acyl-carrier protein] reductase III: EQY75_06045.
- 3-Oxohexanoyl-[acp] <=> (3R)-3-Hydroxyhexanoyl-[acyl-carrier protein]. (3R)-3-Hydroxyhexanoyl-[acyl-carrier protein] + NADP+ <=> 3-Oxohexanoyl-[acp] + NADPH + H+ (R04953, EC 1.1.1.100). Catalysed by 3-oxoacyl-[acyl-carrier protein] reductase: EQY75_06200, fabG, EQY75_10290.
- (3R)-3-Hydroxyhexanoyl-[acyl-carrier protein] <=> trans-Hex-2-enoyl-[acp]. (3R)-3-Hydroxyhexanoyl-[acyl-carrier protein] <=> trans-Hex-2-enoyl-[acp] + H2O (R04954, EC 4.2.1.59). Catalysed by 3-hydroxyacyl-[acyl-carrier-protein] dehydratase: EQY75_06050; UDP-3-O-[3-hydroxymyristoyl] N-acetylglucosamine deacetylase / 3-hydroxyacyl-[acyl-carrier-protein] dehydratase: EQY75_06600.
- trans-Hex-2-enoyl-[acp] <=> Hexanoyl-[acp]. Hexanoyl-[acp] + NAD+ <=> trans-Hex-2-enoyl-[acp] + NADH + H+ (R04955, EC 1.3.1.9). Catalysed by enoyl-[acyl-carrier protein] reductase I: EQY75_07405; enoyl-[acyl-carrier protein] reductase II: EQY75_03815.
- trans-Hex-2-enoyl-[acp] <=> Hexanoyl-[acp]. Hexanoyl-[acp] + NADP+ <=> trans-Hex-2-enoyl-[acp] + NADPH + H+ (R04956, EC 1.3.1.10, 1.3.1.104). Catalysed by enoyl-[acyl-carrier protein] reductase I: EQY75_07405; enoyl-[acyl-carrier protein] reductase III: EQY75_06045.
- 3-Oxooctanoyl-[acp] <=> (3R)-3-Hydroxyoctanoyl-[acyl-carrier protein]. (3R)-3-Hydroxyoctanoyl-[acyl-carrier protein] + NADP+ <=> 3-Oxooctanoyl-[acp] + NADPH + H+ (R04536, EC 1.1.1.100). Catalysed by 3-oxoacyl-[acyl-carrier protein] reductase: EQY75_06200, fabG, EQY75_10290.
- (3R)-3-Hydroxyoctanoyl-[acyl-carrier protein] <=> trans-Oct-2-enoyl-[acp]. (3R)-3-Hydroxyoctanoyl-[acyl-carrier protein] <=> trans-Oct-2-enoyl-[acp] + H2O (R04537, EC 4.2.1.59). Catalysed by 3-hydroxyacyl-[acyl-carrier-protein] dehydratase: EQY75_06050; UDP-3-O-[3-hydroxymyristoyl] N-acetylglucosamine deacetylase / 3-hydroxyacyl-[acyl-carrier-protein] dehydratase: EQY75_06600.
- trans-Oct-2-enoyl-[acp] <=> Octanoyl-[acp]. Octanoyl-[acp] + NAD+ <=> trans-Oct-2-enoyl-[acp] + NADH + H+ (R04958, EC 1.3.1.9). Catalysed by enoyl-[acyl-carrier protein] reductase I: EQY75_07405; enoyl-[acyl-carrier protein] reductase II: EQY75_03815.
- trans-Oct-2-enoyl-[acp] <=> Octanoyl-[acp]. Octanoyl-[acp] + NADP+ <=> trans-Oct-2-enoyl-[acp] + NADPH + H+ (R04959, EC 1.3.1.10, 1.3.1.104). Catalysed by enoyl-[acyl-carrier protein] reductase I: EQY75_07405; enoyl-[acyl-carrier protein] reductase III: EQY75_06045.
- 3-Oxodecanoyl-[acp] <=> (3R)-3-Hydroxydecanoyl-[acyl-carrier protein]. (3R)-3-Hydroxydecanoyl-[acyl-carrier protein] + NADP+ <=> 3-Oxodecanoyl-[acp] + NADPH (R04534, EC 1.1.1.100). Catalysed by 3-oxoacyl-[acyl-carrier protein] reductase: EQY75_06200, fabG, EQY75_10290.
- (3R)-3-Hydroxydecanoyl-[acyl-carrier protein] <=> trans-Dec-2-enoyl-[acp]. (3R)-3-Hydroxydecanoyl-[acyl-carrier protein] <=> trans-Dec-2-enoyl-[acp] + H2O (R04535, EC 4.2.1.59). Catalysed by 3-hydroxyacyl-[acyl-carrier-protein] dehydratase: EQY75_06050; UDP-3-O-[3-hydroxymyristoyl] N-acetylglucosamine deacetylase / 3-hydroxyacyl-[acyl-carrier-protein] dehydratase: EQY75_06600.
- trans-Dec-2-enoyl-[acp] <=> Decanoyl-[acp]. Decanoyl-[acp] + NAD+ <=> trans-Dec-2-enoyl-[acp] + NADH + H+ (R04961, EC 1.3.1.9). Catalysed by enoyl-[acyl-carrier protein] reductase I: EQY75_07405; enoyl-[acyl-carrier protein] reductase II: EQY75_03815.
- trans-Dec-2-enoyl-[acp] <=> Decanoyl-[acp]. Decanoyl-[acp] + NADP+ <=> trans-Dec-2-enoyl-[acp] + NADPH + H+ (R04962, EC 1.3.1.10, 1.3.1.104). Catalysed by enoyl-[acyl-carrier protein] reductase I: EQY75_07405; enoyl-[acyl-carrier protein] reductase III: EQY75_06045.
- 3-Oxododecanoyl-[acp] <=> (3R)-3-Hydroxydodecanoyl-[acyl-carrier protein]. (3R)-3-Hydroxydodecanoyl-[acyl-carrier protein] + NADP+ <=> 3-Oxododecanoyl-[acp] + NADPH + H+ (R04964, EC 1.1.1.100). Catalysed by 3-oxoacyl-[acyl-carrier protein] reductase: EQY75_06200, fabG, EQY75_10290.
- (3R)-3-Hydroxydodecanoyl-[acyl-carrier protein] <=> trans-Dodec-2-enoyl-[acp]. (3R)-3-Hydroxydodecanoyl-[acyl-carrier protein] <=> trans-Dodec-2-enoyl-[acp] + H2O (R04965, EC 4.2.1.59). Catalysed by 3-hydroxyacyl-[acyl-carrier-protein] dehydratase: EQY75_06050; UDP-3-O-[3-hydroxymyristoyl] N-acetylglucosamine deacetylase / 3-hydroxyacyl-[acyl-carrier-protein] dehydratase: EQY75_06600.
- trans-Dodec-2-enoyl-[acp] <=> Dodecanoyl-[acyl-carrier protein]. Dodecanoyl-[acyl-carrier protein] + NAD+ <=> trans-Dodec-2-enoyl-[acp] + NADH + H+ (R04724, EC 1.3.1.9). Catalysed by enoyl-[acyl-carrier protein] reductase I: EQY75_07405; enoyl-[acyl-carrier protein] reductase II: EQY75_03815.
- trans-Dodec-2-enoyl-[acp] <=> Dodecanoyl-[acyl-carrier protein]. Dodecanoyl-[acyl-carrier protein] + NADP+ <=> trans-Dodec-2-enoyl-[acp] + NADPH + H+ (R04725, EC 1.3.1.10, 1.3.1.104). Catalysed by enoyl-[acyl-carrier protein] reductase I: EQY75_07405; enoyl-[acyl-carrier protein] reductase III: EQY75_06045.
- 3-Oxotetradecanoyl-[acp] <=> (3R)-3-Hydroxytetradecanoyl-[acyl-carrier protein]. (3R)-3-Hydroxytetradecanoyl-[acyl-carrier protein] + NADP+ <=> 3-Oxotetradecanoyl-[acp] + NADPH + H+ (R04566, EC 1.1.1.100). Catalysed by 3-oxoacyl-[acyl-carrier protein] reductase: EQY75_06200, fabG, EQY75_10290.
- (3R)-3-Hydroxytetradecanoyl-[acyl-carrier protein] <=> trans-Tetradec-2-enoyl-[acp]. (3R)-3-Hydroxytetradecanoyl-[acyl-carrier protein] <=> trans-Tetradec-2-enoyl-[acp] + H2O (R04568, EC 4.2.1.59). Catalysed by 3-hydroxyacyl-[acyl-carrier-protein] dehydratase: EQY75_06050; UDP-3-O-[3-hydroxymyristoyl] N-acetylglucosamine deacetylase / 3-hydroxyacyl-[acyl-carrier-protein] dehydratase: EQY75_06600.
- trans-Tetradec-2-enoyl-[acp] <=> Tetradecanoyl-[acp]. Tetradecanoyl-[acp] + NAD+ <=> trans-Tetradec-2-enoyl-[acp] + NADH + H+ (R04966, EC 1.3.1.9). Catalysed by enoyl-[acyl-carrier protein] reductase I: EQY75_07405; enoyl-[acyl-carrier protein] reductase II: EQY75_03815.
- trans-Tetradec-2-enoyl-[acp] <=> Tetradecanoyl-[acp]. Tetradecanoyl-[acp] + NADP+ <=> trans-Tetradec-2-enoyl-[acp] + NADPH + H+ (R04967, EC 1.3.1.10, 1.3.1.104). Catalysed by enoyl-[acyl-carrier protein] reductase I: EQY75_07405; enoyl-[acyl-carrier protein] reductase III: EQY75_06045.
- 3-Oxohexadecanoyl-[acp] <=> (3R)-3-Hydroxypalmitoyl-[acyl-carrier protein]. (3R)-3-Hydroxypalmitoyl-[acyl-carrier protein] + NADP+ <=> 3-Oxohexadecanoyl-[acp] + NADPH + H+ (R04543, EC 1.1.1.100). Catalysed by 3-oxoacyl-[acyl-carrier protein] reductase: EQY75_06200, fabG, EQY75_10290.
- (3R)-3-Hydroxypalmitoyl-[acyl-carrier protein] <=> trans-Hexadec-2-enoyl-[acp]. (3R)-3-Hydroxypalmitoyl-[acyl-carrier protein] <=> trans-Hexadec-2-enoyl-[acp] + H2O (R04544, EC 4.2.1.59). Catalysed by 3-hydroxyacyl-[acyl-carrier-protein] dehydratase: EQY75_06050; UDP-3-O-[3-hydroxymyristoyl] N-acetylglucosamine deacetylase / 3-hydroxyacyl-[acyl-carrier-protein] dehydratase: EQY75_06600.
- trans-Hexadec-2-enoyl-[acp] <=> Hexadecanoyl-[acp]. Hexadecanoyl-[acp] + NAD+ <=> trans-Hexadec-2-enoyl-[acp] + NADH + H+ (R04969, EC 1.3.1.9). Catalysed by enoyl-[acyl-carrier protein] reductase I: EQY75_07405; enoyl-[acyl-carrier protein] reductase II: EQY75_03815.
- trans-Hexadec-2-enoyl-[acp] <=> Hexadecanoyl-[acp]. Hexadecanoyl-[acp] + NADP+ <=> trans-Hexadec-2-enoyl-[acp] + NADPH + H+ (R04970, EC 1.3.1.10, 1.3.1.104). Catalysed by enoyl-[acyl-carrier protein] reductase I: EQY75_07405; enoyl-[acyl-carrier protein] reductase III: EQY75_06045.
- Hexadecanoic acid => Palmitoyl-CoA. ATP + Hexadecanoic acid + CoA <=> AMP + Palmitoyl-CoA + Diphosphate (R01280, EC 6.2.1.3). Catalysed by long-chain-fatty-acid---CoA ligase: EQY75_04590, EQY75_07965.
- 3-Oxoacyl-[acyl-carrier protein] <=> (3R)-3-Hydroxyacyl-[acyl-carrier protein]. (3R)-3-Hydroxyacyl-[acyl-carrier protein] + NADP+ <=> 3-Oxoacyl-[acyl-carrier protein] + NADPH + H+ (R02767, EC 1.1.1.100). Catalysed by 3-oxoacyl-[acyl-carrier protein] reductase: EQY75_06200, fabG, EQY75_10290.
- (3R)-3-Hydroxyacyl-[acyl-carrier protein] <=> trans-2,3-Dehydroacyl-[acyl-carrier protein]. (3R)-3-Hydroxyacyl-[acyl-carrier protein] <=> trans-2,3-Dehydroacyl-[acyl-carrier protein] + H2O (R10208, EC 4.2.1.59). Catalysed by 3-hydroxyacyl-[acyl-carrier-protein] dehydratase: EQY75_06050; UDP-3-O-[3-hydroxymyristoyl] N-acetylglucosamine deacetylase / 3-hydroxyacyl-[acyl-carrier-protein] dehydratase: EQY75_06600.
- trans-2,3-Dehydroacyl-[acyl-carrier protein] <=> Acyl-[acyl-carrier protein]. Acyl-[acyl-carrier protein] + NAD+ <=> trans-2,3-Dehydroacyl-[acyl-carrier protein] + NADH + H+ (R01403, EC 1.3.1.9). Catalysed by enoyl-[acyl-carrier protein] reductase I: EQY75_07405; enoyl-[acyl-carrier protein] reductase II: EQY75_03815.
- trans-2,3-Dehydroacyl-[acyl-carrier protein] <=> Acyl-[acyl-carrier protein]. Acyl-[acyl-carrier protein] + NADP+ <=> trans-2,3-Dehydroacyl-[acyl-carrier protein] + NADPH + H+ (R01404, EC 1.3.1.10, 1.3.1.104). Catalysed by enoyl-[acyl-carrier protein] reductase I: EQY75_07405; enoyl-[acyl-carrier protein] reductase III: EQY75_06045.
- 3-Oxostearoyl-[acp] <=> (3R)-3-Hydroxyoctadecanoyl-[acyl-carrier protein]. 3-Oxostearoyl-[acp] + NADPH + H+ <=> (3R)-3-Hydroxyoctadecanoyl-[acyl-carrier protein] + NADP+ (R07763, EC 1.1.1.100). Catalysed by 3-oxoacyl-[acyl-carrier protein] reductase: EQY75_06200, fabG, EQY75_10290.
- (3R)-3-Hydroxyoctadecanoyl-[acyl-carrier protein] <=> (2E)-Octadecenoyl-[acp]. (3R)-3-Hydroxyoctadecanoyl-[acyl-carrier protein] <=> (2E)-Octadecenoyl-[acp] + H2O (R07764, EC 2.3.1.-, 4.2.1.-). Catalysed by 3-hydroxyacyl-[acyl-carrier-protein] dehydratase: EQY75_06050.
- (2E)-Octadecenoyl-[acp] <=> Octadecanoyl-[acyl-carrier protein]. (2E)-Octadecenoyl-[acp] + NADH + H+ <=> Octadecanoyl-[acyl-carrier protein] + NAD+ (R07765, EC 1.3.1.9). Catalysed by enoyl-[acyl-carrier protein] reductase I: EQY75_07405; enoyl-[acyl-carrier protein] reductase II: EQY75_03815.
- Octadecanoyl-[acyl-carrier protein] => Oleoyl-[acyl-carrier protein]. Octadecanoyl-[acyl-carrier protein] + 2 Reduced ferredoxin + Oxygen + 2 H+ <=> Oleoyl-[acyl-carrier protein] + 2 Oxidized ferredoxin + 2 H2O (R03370, EC 1.14.19.2). Catalysed by acyl-[acyl-carrier protein] desaturase: EQY75_12265.
- Hexadecanoyl-[acp] => Hexadecenoyl-[acyl-carrier protein]. Hexadecanoyl-[acp] + 2 Reduced ferredoxin + Oxygen + 2 H+ <=> Hexadecenoyl-[acyl-carrier protein] + 2 Oxidized ferredoxin + 2 H2O (R08161, EC 1.14.19.2). Catalysed by acyl-[acyl-carrier protein] desaturase: EQY75_12265.
- Long-chain fatty acid => Long-chain acyl-CoA. ATP + Long-chain fatty acid + CoA <=> AMP + Diphosphate + Long-chain acyl-CoA (R00390, EC 6.2.1.3). Catalysed by long-chain-fatty-acid---CoA ligase: EQY75_04590, EQY75_07965.

Other genes on the map
- EQY75_06060: acyl carrier protein [K02078]
- EQY75_12410: acyl carrier protein [K02078]

Modules complete in this genome
- beta-Oxidation, acyl-CoA synthesis (M00086)
- Fatty acid biosynthesis, initiation (M00082)
